Type III secretion system in Deferribacteraceae bacterium V6Fe1

Genome GCA_022813675.1 (Deferribacterota); 6 of 37 orthologous groups present.

- FlgN, Flagellar biosynthesis/type III secretory pathway chaperone FlgN (COG3418): DSN97_02645 (UOD35257.1, 159 aa)
- MltE, Lytic murein transglycosylase or regulatory protein (may contain LysM/invasin domain), includes type III secretion system proteins IagB/IpgF/YsaH (COG0741): DSN97_00105 (UOD35825.1, 526 aa), DSN97_08935 (UOD34275.1, 196 aa), DSN97_10325 (UOD34535.1, 386 aa), DSN97_10830 (UOD34625.1, 227 aa)
- SctL, Flagellar biosynthesis/Type III secretion system stator protein FliH/YscL/OrgB/HrpE, SctL family (COG1317): DSN97_01535 (UOD35046.1, 242 aa)
- SctN, Flagellar biosynthesis/Type III secretion system ATPase FliI/YscN/InvC/EscN, SctN family (COG1157): DSN97_01530 (UOD35045.1, 435 aa)
- SctQ, Flagellar biosynthesis/Type III secretion system protein FliN/YscQ/SpaO/HrcQ, SctQ family (COG1886): DSN97_06405 (UOD33809.1, 95 aa), DSN97_07065 (UOD33928.1, 300 aa)
- YlqH, Type III secretion system substrate exporter, FlhB-like (COG2257): DSN97_02030 (UOD35139.1, 91 aa)
Not found in this genome: LcrH (COG6021), LcrQ (COG6030), SctA (COG6009), SctB (COG6010), SctD (COG6011), SctE (COG5613), SctF (COG6012), SctG (COG3126), SctI (COG6013), SctJ (COG4669), SctK (COG6014), SctO (COG6015), SctP (COG6016), SctR (COG4790), SctS (COG4794), SctT (COG4791), SctU (COG4792), SctV (COG4789), SctW (COG6017), SycN (COG6023), TyeA (COG6024), YopE (COG6025), YopH (COG5599), YopM (COG4886), YopP (COG6026), YopR (COG6028), YopT (COG6029), YscB (COG6020), YscE (COG6019), YscG (COG6018), YscX (COG6022)
